Pathway: DNA replication - Streptomyces longhuiensis
KEGG pathway slon03030
Organism: Streptomyces longhuiensis (Prokaryotes > Bacteria > Actinomycetota > Streptomyces)
Genes are placed on KEGG's reference pathway by orthology. The organism may not use every step.
Class: Genetic Information Processing > Replication and repair

Genes:
  ligA (LGI35_30110): NAD-dependent DNA ligase LigA [K01972; EC 6.5.1.2]
  ligA (LGI35_39390): NAD-dependent DNA ligase LigA [K01972; EC 6.5.1.2]
  dnaB (LGI35_23085): replicative DNA helicase [K02314; EC 5.6.2.3]
  dnaG (LGI35_16325): DNA primase [K02316; EC 2.7.7.101]
  polA (LGI35_13715): DNA polymerase I [K02335; EC 2.7.7.7]
  dnaE (LGI35_03675): DNA polymerase III subunit alpha [K02337; EC 2.7.7.7]
  dnaE (LGI35_14220): DNA polymerase III subunit alpha [K02337; EC 2.7.7.7]
  dnaE (LGI35_45485): DNA polymerase III subunit alpha [K02337; EC 2.7.7.7]
  dnaN (LGI35_23250): DNA polymerase III subunit beta [K02338; EC 2.7.7.7]
  holA (LGI35_16780): DNA polymerase III subunit delta [K02340; EC 2.7.7.7]
  LGI35_24750: DNA polymerase III subunit delta' [K02341; EC 2.7.7.7]
  LGI35_10805: 3'-5' exonuclease [K02342; EC 2.7.7.7]
  LGI35_12760: DEDDh family exonuclease [K02342; EC 2.7.7.7]
  LGI35_18010: DNA polymerase III subunit epsilon [K02342; EC 2.7.7.7]
  LGI35_33220: 3'-5' exonuclease [K02342; EC 2.7.7.7]
  LGI35_22475: DNA polymerase III subunit gamma and tau [K02343; EC 2.7.7.7]
  LGI35_17420: single-stranded DNA-binding protein [K03111]
  LGI35_23105: single-stranded DNA-binding protein [K03111]
  LGI35_39320: ribonuclease HI [K03469; EC 3.1.26.4]
  LGI35_32015: ribonuclease HII [K03470; EC 3.1.26.4]
  LGI35_15410: bifunctional RNase H/acid phosphatase [K22316; EC 3.1.26.4, 3.1.3.73]
